# Steroid degradation - Pseudorca crassidens (false killer whale)
KEGG pathway pcrs00984
Organism: Pseudorca crassidens (false killer whale)
Projected from a reference pathway through KEGG orthologs, so not all of it need apply to this organism.
Only part of this genome's gene assignments is listed here.
Class: Metabolism > Xenobiotics biodegradation and metabolism

[Reactions]
* (25R)-3-Oxocholest-4-en-26-oyl-CoA <=> (25S)-3-Oxocholest-4-en-26-oyl-CoA (R13462, EC 5.1.99.4). Catalysed by alpha-methylacyl-CoA racemase: AMACR (137221190).
